shisonin biosynthesis

Organism: Capsella grandiflora
Source: CgrandifloraCyc enzyme list, placed on PMN pathways by enzyme name (computationally predicted pathway/genome database)

Identifier: PWY-5284
Pathway class: Anthocyanin Biosynthesis
Expected taxonomic range: Magnoliopsida
Expected taxonomic range: Magnoliopsida
References: PMID 10066805, 11130659, 11809447, 12590125, 10845463, 12578391

Summary (from the reference record of this pathway):
General background: Acetylated anthocyanins have been identified in a wide variety of flowering plants contributing to the coloration of flowers [PMID 10066805] [PMID 10845463], UV protection and defense [PMID 11130659]. It has been found that anthocyanins exposed to UV irradiation are quite stable in neutral aqueous solutions supporting their biological role in blooming tissues under solar radiation. However, a change in pH or a decreasing number of molecular associations (e.g. acylation) causes the isomerization of the usually predominant E-isomers into their Z-configured counterparts which may affect their further conversion in the pathway. The color-stabilizing effect of acetylated anthocyanins has been investigated with regard to their possible usage as food colorants. Moreover, in dye-sensitized solar cells shisonin has been used as a coating pigment that contributes to light energy harvesting. Shisonin (this pathway), a mono-malonylated anthocyanin, has been found in high amounts in Labiatae. Together with the bi-malonylated anthocyanin salvianin (salvianin biosynthesis) shisonin constitutes a major flower pigment in that genus [PMID 11809447]. Both anthocyanins occur predominantly in different species, i.e. shisonin in Perilla [PMID 12590125] and salvianin in Salvia and share key enzymatic steps of their respective biosyntheses comprising glucosylation and aromatic and aliphatic acylation. About the pathway: Cyanidin 3-O-β-D-glucoside represents the starting compound that is 5-O-glucosylated [PMID 10066805] to yield cyanidin-3,5-diglucoside. The formation of shisonin, the precursor for the aliphatic acylation with malonyl-CoA to form malonylshisonin is carried out via 3-aromatic acylation with p-coumaric acid [PMID 10845463]. The exact biosynthetic route towards shisonin is still a matter of debate and the succession of 5-O-glucosylation and 3-O-acylation remains to be demonstrated. However, it has been experimentally verified that the involved enzymes, i.e. anthocyanin 5-O-glucosidase and anthocyanidin 3-aromatic acyltransferase, accept the various intermediates in both branches [PMID 10066805] Both enzymes, the 3-aromatic acyltransferase and the anthocyanin-5-O-glucoside-6'''-O-malonyltransferase [PMID 12578391] that produces malonylshisonin express high affinities towards both pelargonidin (salvianin biosynthesis) and cyanidin (shisonin biosynthesis) derived anthocyanidin intermediates forming the corresponding aromatic and aliphatic acylated compounds. Interestingly, metabolic profiling of two chemo-varietal forms of Perilla, a green and a red form, revealed that only the red form accumulates malonylshisonin. The occurrence of other primary and secondary metabolites had not been influenced indicating that specific genes encoding anthocyanin biosynthesis and regulatory proteins such as Myb and bHLH transcribtion factors account for the difference in anthocyanin production between those two anthocyanin-chemotypes of Perilla [PMID 12590125].

Steps:
1. (E)-4-coumaroyl-CoA + cyanidin-3-O-β-D-glucoside => cyanidin 3-(p-coumaroyl)-glucoside + coenzyme A (EC 2.3.1.215; RXN-8204)
   no enzyme is linked to this step in the database
2. UDP-α-D-glucose + cyanidin 3-(p-coumaroyl)-glucoside => shisonin + UDP (EC 2.4.1; RXN-8205)
   no enzyme is linked to this step in the database
3. cyanidin-3-O-β-D-glucoside + UDP-α-D-glucose => cyanidin 3,5-di-O-β-D-glucoside + UDP (EC 2.4.1.298; RXN-8169)
   enzyme: cyanidin 5-O-glucosyltransferase, encoded by Cagra.3366s0019
4. (E)-4-coumaroyl-CoA + cyanidin 3,5-di-O-β-D-glucoside => shisonin + coenzyme A (EC 2.3.1; RXN-8170)
   no enzyme is linked to this step in the database
5. shisonin + malonyl-CoA => malonylshisonin + coenzyme A (EC 2.3.1.172; RXN-8171)
   no enzyme is linked to this step in the database
   follows step 2

Genes (1): Cagra.3366s0019
